Organism: Promerops cafer. Proteins placed by automatic annotation (unreviewed entries).

Member: long-chain-acyl-CoA dehydrogenase (EC 1.3.8.8). Genes: Acadl (PROCAF_R09600, A0A7K6Y4R1)
  hexanoyl-CoA + oxidized [electron-transfer flavoprotein] + H(+) = (2E)-hexenoyl-CoA + reduced [electron-transfer flavoprotein] [RHEA:43464]
  oxidized [electron-transfer flavoprotein] + hexadecanoyl-CoA + H(+) = (2E)-hexadecenoyl-CoA + reduced [electron-transfer flavoprotein] [RHEA:43448]
  tetradecanoyl-CoA + oxidized [electron-transfer flavoprotein] + H(+) = (2E)-tetradecenoyl-CoA + reduced [electron-transfer flavoprotein] [RHEA:47316]
  dodecanoyl-CoA + oxidized [electron-transfer flavoprotein] + H(+) = (2E)-dodecenoyl-CoA + reduced [electron-transfer flavoprotein] [RHEA:47296]
  decanoyl-CoA + oxidized [electron-transfer flavoprotein] + H(+) = (2E)-decenoyl-CoA + reduced [electron-transfer flavoprotein] [RHEA:48176]
  octanoyl-CoA + oxidized [electron-transfer flavoprotein] + H(+) = (2E)-octenoyl-CoA + reduced [electron-transfer flavoprotein] [RHEA:48180]
  oxidized [electron-transfer flavoprotein] + (9Z)-octadecenoyl-CoA + H(+) = (2E,9Z)-octadecadienoyl-CoA + reduced [electron-transfer flavoprotein] [RHEA:47300]
  a long-chain 2,3-saturated fatty acyl-CoA + oxidized [electron-transfer flavoprotein] + H(+) = a long-chain (2E)-enoyl-CoA + reduced [electron-transfer flavoprotein] [RHEA:17721]
  eicosanoyl-CoA + oxidized [electron-transfer flavoprotein] + H(+) = (2E)-eicosenoyl-CoA + reduced [electron-transfer flavoprotein] [RHEA:47236]
  octadecanoyl-CoA + oxidized [electron-transfer flavoprotein] + H(+) = (2E)-octadecenoyl-CoA + reduced [electron-transfer flavoprotein] [RHEA:47240]
  (5Z)-tetradecenoyl-CoA + oxidized [electron-transfer flavoprotein] + H(+) = (2E,5Z)-tetradecadienoyl-CoA + reduced [electron-transfer flavoprotein] [RHEA:47448]
  docosanoyl-CoA + oxidized [electron-transfer flavoprotein] + H(+) = (2E)-docosenoyl-CoA + reduced [electron-transfer flavoprotein] [RHEA:47228]
  tetracosanoyl-CoA + oxidized [electron-transfer flavoprotein] + H(+) = (2E)-tetracosenoyl-CoA + reduced [electron-transfer flavoprotein] [RHEA:47232]
Member: medium-chain acyl-CoA dehydrogenase (EC 1.3.8.7). Genes: Acadm_0 (PROCAF_R10257, A0A7K6X951)
  hexanoyl-CoA + oxidized [electron-transfer flavoprotein] + H(+) = (2E)-hexenoyl-CoA + reduced [electron-transfer flavoprotein] [RHEA:43464]
  tetradecanoyl-CoA + oxidized [electron-transfer flavoprotein] + H(+) = (2E)-tetradecenoyl-CoA + reduced [electron-transfer flavoprotein] [RHEA:47316]
  oxidized [electron-transfer flavoprotein] + hexadecanoyl-CoA + H(+) = (2E)-hexadecenoyl-CoA + reduced [electron-transfer flavoprotein] [RHEA:43448]
  dodecanoyl-CoA + oxidized [electron-transfer flavoprotein] + H(+) = (2E)-dodecenoyl-CoA + reduced [electron-transfer flavoprotein] [RHEA:47296]
  a medium-chain 2,3-saturated fatty acyl-CoA + oxidized [electron-transfer flavoprotein] + H(+) = a medium-chain (2E)-enoyl-CoA + reduced [electron-transfer flavoprotein] [RHEA:14477]
  pentanoyl-CoA + oxidized [electron-transfer flavoprotein] + H(+) = (2E)-pentenoyl-CoA + reduced [electron-transfer flavoprotein] [RHEA:43456]
  decanoyl-CoA + oxidized [electron-transfer flavoprotein] + H(+) = (2E)-decenoyl-CoA + reduced [electron-transfer flavoprotein] [RHEA:48176]
  octanoyl-CoA + oxidized [electron-transfer flavoprotein] + H(+) = (2E)-octenoyl-CoA + reduced [electron-transfer flavoprotein] [RHEA:48180]

Pathway: mitochondrial fatty acid beta-oxidation (lipid metabolism) in Promerops cafer.
